A KEGG organism pathway
Organism: Fibrobacter succinogenes (Prokaryotes > Bacteria > Fibrobacterota > Fibrobacter)
The steps and any description are KEGG's general ones. This genome's genes are matched to them by orthology.
Only part of this genome's gene assignments is listed here.

[Reaction sequence 1 (genes listed for only part of it)]
1) D-Glyceraldehyde 3-phosphate + Pyruvate <=> 1-Deoxy-D-xylulose 5-phosphate. Pyruvate + D-Glyceraldehyde 3-phosphate <=> 1-Deoxy-D-xylulose 5-phosphate + CO2 (R05636, EC 2.2.1.7). Catalysed by 1-deoxy-D-xylulose-5-phosphate synthase: dxs (FSU_2136), FSU_3301.
2) 1-Deoxy-D-xylulose 5-phosphate => 2-C-Methyl-D-erythritol 4-phosphate. 2-C-Methyl-D-erythritol 4-phosphate + NADP+ <=> 1-Deoxy-D-xylulose 5-phosphate + NADPH + H+ (R05688, EC 1.1.1.267). Catalysed by 1-deoxy-D-xylulose-5-phosphate reductoisomerase: dxr (FSU_2359).
3) 2-C-Methyl-D-erythritol 4-phosphate => 4-(Cytidine 5'-diphospho)-2-C-methyl-D-erythritol. 2-C-Methyl-D-erythritol 4-phosphate + CTP <=> 4-(Cytidine 5'-diphospho)-2-C-methyl-D-erythritol + Diphosphate (R05633, EC 2.7.7.60). Catalysed by 2-C-methyl-D-erythritol 4-phosphate cytidylyltransferase: ispD (FSU_0691), FSU_1426.
4) 4-(Cytidine 5'-diphospho)-2-C-methyl-D-erythritol => 2-Phospho-4-(cytidine 5'-diphospho)-2-C-methyl-D-erythritol. 4-(Cytidine 5'-diphospho)-2-C-methyl-D-erythritol + ATP <=> 2-Phospho-4-(cytidine 5'-diphospho)-2-C-methyl-D-erythritol + ADP (R05634, EC 2.7.1.148). Catalysed by 4-diphosphocytidyl-2-C-methyl-D-erythritol kinase: ispE (FSU_3001).
5) 2-Phospho-4-(cytidine 5'-diphospho)-2-C-methyl-D-erythritol => 2-C-Methyl-D-erythritol 2,4-cyclodiphosphate. 2-Phospho-4-(cytidine 5'-diphospho)-2-C-methyl-D-erythritol <=> 2-C-Methyl-D-erythritol 2,4-cyclodiphosphate + CMP (R05637, EC 4.6.1.12). Catalysed by 2-C-methyl-D-erythritol 2,4-cyclodiphosphate synthase: ispF (FSU_2677).
6) 2-C-Methyl-D-erythritol 2,4-cyclodiphosphate => 1-Hydroxy-2-methyl-2-butenyl 4-diphosphate. 2-C-Methyl-D-erythritol 2,4-cyclodiphosphate + 2 Reduced ferredoxin <=> 1-Hydroxy-2-methyl-2-butenyl 4-diphosphate + H2O + 2 Oxidized ferredoxin (R08689, EC 1.17.7.1). Catalysed by (E)-4-hydroxy-3-methylbut-2-enyl-diphosphate synthase: ispG (FSU_2949). Alternatively: 1-Hydroxy-2-methyl-2-butenyl 4-diphosphate + H2O + Oxidized flavodoxin <=> 2-C-Methyl-D-erythritol 2,4-cyclodiphosphate + Reduced flavodoxin (R10859, EC 1.17.7.3). Catalysed by (E)-4-hydroxy-3-methylbut-2-enyl-diphosphate synthase: ispG.
7) 1-Hydroxy-2-methyl-2-butenyl 4-diphosphate => Isopentenyl diphosphate. 1-Hydroxy-2-methyl-2-butenyl 4-diphosphate + 2 Reduced ferredoxin + 2 H+ <=> Isopentenyl diphosphate + 2 Oxidized ferredoxin + H2O (R05884, EC 1.17.7.4). Catalysed by 4-hydroxy-3-methylbut-2-en-1-yl diphosphate reductase: ispH (FSU_2459).
8) Isopentenyl diphosphate <=> Dimethylallyl diphosphate. Reaction R01123.

[Reaction sequence 2]
1) Dimethylallyl diphosphate + Isopentenyl diphosphate => Geranyl diphosphate. Dimethylallyl diphosphate + Isopentenyl diphosphate <=> Diphosphate + Geranyl diphosphate (R01658, EC 2.5.1.1). Catalysed by geranylgeranyl diphosphate synthase, type II: crtE (FSU_2135).
2) Geranyl diphosphate + Isopentenyl diphosphate => trans,trans-Farnesyl diphosphate. Geranyl diphosphate + Isopentenyl diphosphate <=> Diphosphate + trans,trans-Farnesyl diphosphate (R02003, EC 2.5.1.10). Catalysed by geranylgeranyl diphosphate synthase, type II: crtE.
3) trans,trans-Farnesyl diphosphate + Isopentenyl diphosphate => Geranylgeranyl diphosphate. trans,trans-Farnesyl diphosphate + Isopentenyl diphosphate <=> Diphosphate + Geranylgeranyl diphosphate (R02061, EC 2.5.1.29). Catalysed by geranylgeranyl diphosphate synthase, type II: crtE.

[Further reactions]
  trans-Anhydromevalonate 5-phosphate => Isopentenyl phosphate. trans-Anhydromevalonate 5-phosphate <=> Isopentenyl phosphate + CO2 (R12895, EC 4.1.1.126). Catalysed by flavin prenyltransferase: ubiX (FSU_2417).
  1-Hydroxy-2-methyl-2-butenyl 4-diphosphate => Dimethylallyl diphosphate. Dimethylallyl diphosphate + 2 Oxidized ferredoxin + H2O <=> 1-Hydroxy-2-methyl-2-butenyl 4-diphosphate + 2 Reduced ferredoxin + 2 H+ (R08210, EC 1.17.7.4). Catalysed by 4-hydroxy-3-methylbut-2-en-1-yl diphosphate reductase: ispH.
  trans,trans-Farnesyl diphosphate => di-trans,poly-cis-Undecaprenyl diphosphate. trans,trans-Farnesyl diphosphate + 8 Isopentenyl diphosphate <=> di-trans,poly-cis-Undecaprenyl diphosphate + 8 Diphosphate (R06447, EC 2.5.1.31). Catalysed by undecaprenyl diphosphate synthase: uppS (FSU_2354).
  trans,trans-Farnesyl diphosphate => all-trans-Octaprenyl diphosphate. trans,trans-Farnesyl diphosphate + 5 Isopentenyl diphosphate <=> all-trans-Octaprenyl diphosphate + 5 Diphosphate (R09248, EC 2.5.1.90). Catalysed by octaprenyl-diphosphate synthase: FSU_1299.

This pathway is Terpenoid backbone biosynthesis - Fibrobacter succinogenes.
KEGG pathway fsc00900
Class: Metabolism > Metabolism of terpenoids and polyketides
